Pathway: Fatty acid biosynthesis - Streptomyces cynarae
KEGG pathway scyn00061
Organism: Streptomyces cynarae (Prokaryotes > Bacteria > Actinomycetota > Streptomyces)
Projected from a reference pathway through KEGG orthologs, so not all of it need apply to this organism.
Class: Metabolism > Lipid metabolism

[Fatty acid biosynthesis, initiation (module M00082, partly present)]
Step 1: Acetyl-CoA <=> Malonyl-CoA. ATP + Acetyl-CoA + HCO3- <=> ADP + Orthophosphate + Malonyl-CoA (R00742, EC 6.4.1.2). Catalysed by acetyl-CoA/propionyl-CoA/long-chain acyl-CoA carboxylase, biotin carboxylase, biotin carboxyl carrier protein: N8I84_24980.
Step 2: Malonyl-CoA => Malonyl-[acyl-carrier protein]. Malonyl-CoA + Acyl-carrier protein <=> CoA + Malonyl-[acyl-carrier protein] (R01626, EC 2.3.1.39). Catalysed by [acyl-carrier-protein] S-malonyltransferase: N8I84_13245.
Step 3: From the substrate of step 1: Acetyl-CoA => Acetyl-[acyl-carrier protein]. Reaction R01624. No gene is listed for this step.
Step 4: Acetyl-[acyl-carrier protein] + Malonyl-[acyl-carrier protein] => Acetoacetyl-[acp]. Acetyl-[acyl-carrier protein] + Malonyl-[acyl-carrier protein] <=> Acetoacetyl-[acp] + CO2 + Acyl-carrier protein (R04355, EC 2.3.1.179). Catalysed by 3-oxoacyl-[acyl-carrier-protein] synthase II: fabF (N8I84_13260), N8I84_26760, N8I84_31330.
- Alternative to steps 3-4: Acetyl-CoA + Malonyl-[acyl-carrier protein] => Acetoacetyl-[acp]. Acetyl-CoA + Malonyl-[acyl-carrier protein] <=> Acetoacetyl-[acp] + CoA + CO2 (R10707, EC 2.3.1.180). Catalysed by 3-oxoacyl-[acyl-carrier-protein] synthase III: N8I84_13250, N8I84_32715.

[Further reactions]
- Acetoacetyl-[acp] <=> (3R)-3-Hydroxybutanoyl-[acyl-carrier protein]. (3R)-3-Hydroxybutanoyl-[acyl-carrier protein] + NADP+ <=> Acetoacetyl-[acp] + NADPH + H+ (R04533, EC 1.1.1.100). Catalysed by 3-oxoacyl-[acyl-carrier protein] reductase: N8I84_03345, N8I84_07055, fabG (N8I84_07350), fabG (N8I84_10085), N8I84_10195, N8I84_21430, N8I84_23270, N8I84_29240, N8I84_39475.
- Butyryl-[acp] + Malonyl-[acyl-carrier protein] => 3-Oxohexanoyl-[acp]. Butyryl-[acp] + Malonyl-[acyl-carrier protein] <=> 3-Oxohexanoyl-[acp] + CO2 + Acyl-carrier protein (R04952, EC 2.3.1.179). Catalysed by 3-oxoacyl-[acyl-carrier-protein] synthase II: fabF, N8I84_26760, N8I84_31330.
- 3-Oxohexanoyl-[acp] <=> (3R)-3-Hydroxyhexanoyl-[acyl-carrier protein]. (3R)-3-Hydroxyhexanoyl-[acyl-carrier protein] + NADP+ <=> 3-Oxohexanoyl-[acp] + NADPH + H+ (R04953, EC 1.1.1.100). Catalysed by 3-oxoacyl-[acyl-carrier protein] reductase: N8I84_03345, N8I84_07055, fabG, N8I84_10195, N8I84_21430, N8I84_23270, N8I84_29240, N8I84_39475.
- Hexanoyl-[acp] + Malonyl-[acyl-carrier protein] => 3-Oxooctanoyl-[acp]. Hexanoyl-[acp] + Malonyl-[acyl-carrier protein] <=> 3-Oxooctanoyl-[acp] + CO2 + Acyl-carrier protein (R04957, EC 2.3.1.179). Catalysed by 3-oxoacyl-[acyl-carrier-protein] synthase II: fabF, N8I84_26760, N8I84_31330.
- 3-Oxooctanoyl-[acp] <=> (3R)-3-Hydroxyoctanoyl-[acyl-carrier protein]. (3R)-3-Hydroxyoctanoyl-[acyl-carrier protein] + NADP+ <=> 3-Oxooctanoyl-[acp] + NADPH + H+ (R04536, EC 1.1.1.100). Catalysed by 3-oxoacyl-[acyl-carrier protein] reductase: N8I84_03345, N8I84_07055, fabG, N8I84_10195, N8I84_21430, N8I84_23270, N8I84_29240, N8I84_39475.
- Octanoyl-[acp] + Malonyl-[acyl-carrier protein] => 3-Oxodecanoyl-[acp]. Octanoyl-[acp] + Malonyl-[acyl-carrier protein] <=> 3-Oxodecanoyl-[acp] + CO2 + Acyl-carrier protein (R04960, EC 2.3.1.179). Catalysed by 3-oxoacyl-[acyl-carrier-protein] synthase II: fabF, N8I84_26760, N8I84_31330.
- 3-Oxodecanoyl-[acp] <=> (3R)-3-Hydroxydecanoyl-[acyl-carrier protein]. (3R)-3-Hydroxydecanoyl-[acyl-carrier protein] + NADP+ <=> 3-Oxodecanoyl-[acp] + NADPH (R04534, EC 1.1.1.100). Catalysed by 3-oxoacyl-[acyl-carrier protein] reductase: N8I84_03345, N8I84_07055, fabG, N8I84_10195, N8I84_21430, N8I84_23270, N8I84_29240, N8I84_39475.
- Decanoyl-[acp] + Malonyl-[acyl-carrier protein] => 3-Oxododecanoyl-[acp]. Decanoyl-[acp] + Malonyl-[acyl-carrier protein] <=> 3-Oxododecanoyl-[acp] + CO2 + Acyl-carrier protein (R04963, EC 2.3.1.179). Catalysed by 3-oxoacyl-[acyl-carrier-protein] synthase II: fabF, N8I84_26760, N8I84_31330.
- 3-Oxododecanoyl-[acp] <=> (3R)-3-Hydroxydodecanoyl-[acyl-carrier protein]. (3R)-3-Hydroxydodecanoyl-[acyl-carrier protein] + NADP+ <=> 3-Oxododecanoyl-[acp] + NADPH + H+ (R04964, EC 1.1.1.100). Catalysed by 3-oxoacyl-[acyl-carrier protein] reductase: N8I84_03345, N8I84_07055, fabG, N8I84_10195, N8I84_21430, N8I84_23270, N8I84_29240, N8I84_39475.
- Dodecanoyl-[acyl-carrier protein] + Malonyl-[acyl-carrier protein] => 3-Oxotetradecanoyl-[acp]. Dodecanoyl-[acyl-carrier protein] + Malonyl-[acyl-carrier protein] <=> 3-Oxotetradecanoyl-[acp] + CO2 + Acyl-carrier protein (R04726, EC 2.3.1.179). Catalysed by 3-oxoacyl-[acyl-carrier-protein] synthase II: fabF, N8I84_26760, N8I84_31330.
- 3-Oxotetradecanoyl-[acp] <=> (3R)-3-Hydroxytetradecanoyl-[acyl-carrier protein]. (3R)-3-Hydroxytetradecanoyl-[acyl-carrier protein] + NADP+ <=> 3-Oxotetradecanoyl-[acp] + NADPH + H+ (R04566, EC 1.1.1.100). Catalysed by 3-oxoacyl-[acyl-carrier protein] reductase: N8I84_03345, N8I84_07055, fabG, N8I84_10195, N8I84_21430, N8I84_23270, N8I84_29240, N8I84_39475.
- Tetradecanoyl-[acp] + Malonyl-[acyl-carrier protein] => 3-Oxohexadecanoyl-[acp]. Tetradecanoyl-[acp] + Malonyl-[acyl-carrier protein] <=> 3-Oxohexadecanoyl-[acp] + CO2 + Acyl-carrier protein (R04968, EC 2.3.1.179). Catalysed by 3-oxoacyl-[acyl-carrier-protein] synthase II: fabF, N8I84_26760, N8I84_31330.
- 3-Oxohexadecanoyl-[acp] <=> (3R)-3-Hydroxypalmitoyl-[acyl-carrier protein]. (3R)-3-Hydroxypalmitoyl-[acyl-carrier protein] + NADP+ <=> 3-Oxohexadecanoyl-[acp] + NADPH + H+ (R04543, EC 1.1.1.100). Catalysed by 3-oxoacyl-[acyl-carrier protein] reductase: N8I84_03345, N8I84_07055, fabG, N8I84_10195, N8I84_21430, N8I84_23270, N8I84_29240, N8I84_39475.
- Hexadecanoic acid => Palmitoyl-CoA. ATP + Hexadecanoic acid + CoA <=> AMP + Palmitoyl-CoA + Diphosphate (R01280, EC 6.2.1.3). Catalysed by long-chain-fatty-acid---CoA ligase: N8I84_09320, N8I84_11870, N8I84_14000, N8I84_23280, N8I84_32635, N8I84_37040.
- Acyl-[acyl-carrier protein] + Malonyl-[acyl-carrier protein] => 3-Oxoacyl-[acyl-carrier protein]. Acyl-[acyl-carrier protein] + Malonyl-[acyl-carrier protein] <=> 3-Oxoacyl-[acyl-carrier protein] + CO2 + Acyl-carrier protein (R02768, EC 2.3.1.179). Catalysed by 3-oxoacyl-[acyl-carrier-protein] synthase II: fabF, N8I84_26760, N8I84_31330.
- 3-Oxoacyl-[acyl-carrier protein] <=> (3R)-3-Hydroxyacyl-[acyl-carrier protein]. (3R)-3-Hydroxyacyl-[acyl-carrier protein] + NADP+ <=> 3-Oxoacyl-[acyl-carrier protein] + NADPH + H+ (R02767, EC 1.1.1.100). Catalysed by 3-oxoacyl-[acyl-carrier protein] reductase: N8I84_03345, N8I84_07055, fabG, N8I84_10195, N8I84_21430, N8I84_23270, N8I84_29240, N8I84_39475.
- Hexadecanoyl-[acp] + Malonyl-[acyl-carrier protein] => 3-Oxostearoyl-[acp]. Hexadecanoyl-[acp] + Malonyl-[acyl-carrier protein] <=> 3-Oxostearoyl-[acp] + Acyl-carrier protein + CO2 (R07762, EC 2.3.1.179). Catalysed by 3-oxoacyl-[acyl-carrier-protein] synthase II: fabF, N8I84_26760, N8I84_31330.
- 3-Oxostearoyl-[acp] <=> (3R)-3-Hydroxyoctadecanoyl-[acyl-carrier protein]. 3-Oxostearoyl-[acp] + NADPH + H+ <=> (3R)-3-Hydroxyoctadecanoyl-[acyl-carrier protein] + NADP+ (R07763, EC 1.1.1.100). Catalysed by 3-oxoacyl-[acyl-carrier protein] reductase: N8I84_03345, N8I84_07055, fabG, N8I84_10195, N8I84_21430, N8I84_23270, N8I84_29240, N8I84_39475.
- Octadecanoyl-[acyl-carrier protein] => Oleoyl-[acyl-carrier protein]. Octadecanoyl-[acyl-carrier protein] + 2 Reduced ferredoxin + Oxygen + 2 H+ <=> Oleoyl-[acyl-carrier protein] + 2 Oxidized ferredoxin + 2 H2O (R03370, EC 1.14.19.2). Catalysed by acyl-[acyl-carrier protein] desaturase: N8I84_34075.
- Hexadecanoyl-[acp] => Hexadecenoyl-[acyl-carrier protein]. Hexadecanoyl-[acp] + 2 Reduced ferredoxin + Oxygen + 2 H+ <=> Hexadecenoyl-[acyl-carrier protein] + 2 Oxidized ferredoxin + 2 H2O (R08161, EC 1.14.19.2). Catalysed by acyl-[acyl-carrier protein] desaturase: N8I84_34075.
- Long-chain fatty acid => Long-chain acyl-CoA. ATP + Long-chain fatty acid + CoA <=> AMP + Diphosphate + Long-chain acyl-CoA (R00390, EC 6.2.1.3). Catalysed by long-chain-fatty-acid---CoA ligase: N8I84_09320, N8I84_11870, N8I84_14000, N8I84_23280, N8I84_32635, N8I84_37040.

[Other genes on the map]
- N8I84_13255: acyl carrier protein [K02078]
- N8I84_11300: SDR family oxidoreductase [K28220; EC 1.1.-.-]

[Modules complete in this genome]
- beta-Oxidation, acyl-CoA synthesis (M00086)
